Complex: Predicted complex C1orf198-KRAS-RHOD
Organism: Homo sapiens
Complex Portal accession: CPX-23318

Components:
1. RHOD (Rho-related GTP-binding protein RhoD, UniProt O00212)
2. KRAS (GTPase KRas, UniProt P01116)
3. C1orf198 (Uncharacterized protein C1orf198, UniProt Q9H425)

hu.MAP: huMAP3_08837.1
Evidence: machine learning method evidence used in automatic assertion (ECO:0008004)